One subsystem of EMBL GEMs Croceicoccus pelagius Ery9, a genome-scale metabolic model of Croceicoccus pelagius Ery9: 11 reactions and 9 genes.
The model file names no subsystems; reactions are grouped by the subsystem or pathway that their identifiers have in BiGG, VMH, KEGG or MetaCyc, so a group may be only a fragment of its pathway.

reaction | equation | compartment | EC | gene rule | PMID
Glucose 6-phosphate dehydrogenase | D-Glucose 6-phosphate + NADP+ ⇌ 6-phospho-D-glucono-1,5-lactone + H+ + NADPH | cytosol | 1.1.1.49 | WP_066763866.1 | -
6-phosphogluconolactonase | 6-phospho-D-glucono-1,5-lactone + H2O → 6-Phospho-D-gluconate + H+ | cytosol | 3.1.1.31 | WP_066764264.1 | -
6-phosphogluconate dehydratase | 6-Phospho-D-gluconate → 2-Dehydro-3-deoxy-D-gluconate 6-phosphate + H2O | cytosol | 4.2.1.12 | WP_066764213.1 | -
2-dehydro-3-deoxy-phosphogluconate aldolase | 2-Dehydro-3-deoxy-D-gluconate 6-phosphate → Glyceraldehyde 3-phosphate + Pyruvate | cytosol | 4.1.2.55 | WP_066763867.1 | -
Transaldolase | Glyceraldehyde 3-phosphate + Sedoheptulose 7-phosphate ⇌ D-Erythrose 4-phosphate + D-Fructose 6-phosphate | cytosol | 2.2.1.2 | WP_066765872.1 | -
Transketolase | D-Erythrose 4-phosphate + D-Xylulose 5-phosphate ⇌ D-Fructose 6-phosphate + Glyceraldehyde 3-phosphate | cytosol | 2.2.1.1 | WP_066762211.1 | -
Transketolase | Alpha-D-Ribose 5-phosphate + D-Xylulose 5-phosphate ⇌ Glyceraldehyde 3-phosphate + Sedoheptulose 7-phosphate | cytosol | 2.2.1.1 | WP_066762211.1 | -
Glucose 6 phosphate isomerase | D-Glucose 6-phosphate ⇌ Beta D glucose 6 phosphate | cytosol | 5.3.1.9 | WP_066760784.1 | -
Beta-D-Glucose-6-phosphate NADP+ 1-oxoreductase | NADP+ + Beta D glucose 6 phosphate → 6-phospho-D-glucono-1,5-lactone + H+ + NADPH | cytosol | 1.1.1.49 | WP_066763866.1 | -
Ribose-5-phosphate isomerase | Alpha-D-Ribose 5-phosphate ⇌ D-Ribulose 5-phosphate | cytosol | 5.3.1.6 | WP_066761802.1 | -
Ribulose 5-phosphate 3-epimerase | D-Ribulose 5-phosphate ⇌ D-Xylulose 5-phosphate | cytosol | 5.1.3.1 | WP_066767004.1 | -

Subsystem: Pentose phosphate pathway